Pathway: RNA polymerase - Candidatus Profftella armatura DC
KEGG pathway ssdc03020
Organism: Candidatus Profftella armatura DC (Prokaryotes > Bacteria > Betaproteobacteria > Profftella)
The steps and any description are KEGG's general ones. This genome's genes are matched to them by orthology.
Only part of this genome's gene assignments is listed here.
Class: Genetic Information Processing > Transcription

[Genes]
  rpoA (SSDC_00285): DNA-directed RNA polymerase subunit alpha [K03040; EC 2.7.7.6]
  rpoB (SSDC_00125): DNA-directed RNA polymerase subunit beta [K03043; EC 2.7.7.6]
  rpoC (SSDC_00130): DNA-directed RNA polymerase subunit beta' [K03046; EC 2.7.7.6]
  rpoZ (SSDC_00865): DNA-directed RNA polymerase subunit omega [K03060; EC 2.7.7.6]
